Gut microbiome atlas model msp_0721: genome-scale metabolic model of unclassified Bacteroides (metagenomic species pangenome msp_0721)
An automatically built model of a metagenomic species pangenome from the Human Gut Microbiome Atlas. It has no gene rules.

The model has 1681 reactions, 1599 metabolites and 0 genes. Metabolites by compartment: cytosol 1445, boundary 153, extracellularC 1.
The model file names no subsystems; reactions are grouped by the subsystem or pathway that their identifiers have in BiGG, VMH, KEGG or MetaCyc, so a group may be only a fragment of its pathway.

Subsystems (reactions, genes):
- Reactions with no subsystem: 442, 0
- Transport: 164, 0
- Exchange and demand reactions: 145, 0
- Purine metabolism: 67, 0
- Pyrimidine metabolism: 51, 0
- Fatty acid biosynthesis: 48, 0
- Porphyrin and chlorophyll metabolism: 39, 0
- Arginine and proline metabolism: 26, 0
- Glycine, serine and threonine metabolism: 25, 0
- Pentose and glucuronate interconversions: 24, 0
- Cysteine and methionine metabolism: 23, 0
- Galactose metabolism: 19, 0
- Glycolysis / Gluconeogenesis: 18, 0
- Alanine, aspartate and glutamate metabolism: 18, 0
- Phenylalanine, tyrosine and tryptophan biosynthesis: 18, 0
- Valine, leucine and isoleucine degradation: 18, 0
- Aminoacyl-tRNA biosynthesis: 18, 0
- Nicotinate and nicotinamide metabolism: 17, 0
- Pentose phosphate pathway: 17, 0
- Amino sugar and nucleotide sugar metabolism: 16, 0
- One carbon pool by folate: 16, 0
- Terpenoid backbone biosynthesis: 16, 0
- Starch and sucrose metabolism: 15, 0
- Folate biosynthesis: 15, 0
- Lysine biosynthesis: 15, 0
- Fructose and mannose metabolism: 15, 0
- Histidine metabolism: 15, 0
- Pyruvate metabolism: 14, 0
- Pantothenate and CoA biosynthesis: 13, 0
- Valine, leucine and isoleucine biosynthesis: 13, 0
- Lipopolysaccharide biosynthesis: 12, 0
- Glyoxylate and dicarboxylate metabolism: 11, 0
- Riboflavin metabolism: 11, 0
- Glycerolipid metabolism: 11, 0
- Drug metabolism - other enzymes: 11, 0
- Butanoate metabolism: 10, 0
- Fatty Acid Degradation: 10, 0
- Thiamine metabolism: 9, 0
- Ubiquinone and other terpenoid-quinone biosynthesis: 9, 0
- Propanoate metabolism: 8, 0
- Primary bile acid biosynthesis: 8, 0
- Peptidoglycan biosynthesis: 8, 0
- Vitamin B6 metabolism: 7, 0
- Streptomycin biosynthesis: 7, 0
- Citrate cycle (TCA cycle): 6, 0
- Glutathione metabolism: 6, 0
- Chloroalkane and chloroalkene degradation: 6, 0
- Nitrogen metabolism: 5, 0
- Tryptophan metabolism: 5, 0
- Methane metabolism: 5, 0
- Glycerophospholipid metabolism: 5, 0
- Ascorbate and aldarate metabolism: 5, 0
- Benzoate degradation: 4, 0
- Taurine and hypotaurine metabolism: 4, 0
- D-Glutamine and D-glutamate metabolism: 4, 0
- Lysine degradation: 4, 0
- beta-Alanine metabolism: 4, 0
- Sulfur metabolism: 4, 0
- Phosphonate and phosphinate metabolism: 4, 0
- Phenylalanine metabolism: 4, 0
- Biotin metabolism: 4, 0
- Polyketide sugar unit biosynthesis: 4, 0
- Sphingolipid metabolism: 4, 0
- Steroid hormone biosynthesis: 4, 0
- Tyrosine metabolism: 3, 0
- Inositol phosphate metabolism: 3, 0
- Caprolactam degradation: 3, 0
- Selenocompound metabolism: 3, 0
- Lipoic acid metabolism: 3, 0
- alpha-Linolenic acid metabolism: 3, 0
- Nitrotoluene degradation: 3, 0
- D-Alanine metabolism: 2, 0
- Carbon fixation in photosynthetic organisms: 2, 0
- L-idonate degradation: 2, 0
- Cyanoamino acid metabolism: 2, 0
- Penicillin and cephalosporin biosynthesis: 2, 0
- Phenylpropanoid biosynthesis: 2, 0
- Butirosin and neomycin biosynthesis: 2, 0
- Naphthalene degradation: 2, 0
- Carotenoid biosynthesis: 2, 0
- tetrahydropteridine recycling: 2, 0
- superpathway of fatty acid biosynthesis II (plant): 2, 0
- Retinol metabolism: 2, 0
- (aminomethyl)phosphonate degradation: 1, 0
- Tropane, piperidine and pyridine alkaloid biosynthesis: 1, 0
- pyruvate fermentation to acetate and lactate I: 1, 0
- superoxide radicals degradation: 1, 0
- glucose and glucose-1-phosphate degradation: 1, 0
- superpathway of chorismate metabolism: 1, 0
- S-methyl-5-thio-alpha-D-ribose 1-phosphate degradation II: 1, 0
- pentose phosphate pathway (oxidative branch) I: 1, 0
- sorbitol biosynthesis II: 1, 0
- beta-alanine biosynthesis II: 1, 0
- glycerol degradation V: 1, 0
- Synthesis and degradation of ketone bodies: 1, 0
- superpathway of (Kdo)2-lipid A biosynthesis: 1, 0
- succinoglycan biosynthesis: 1, 0
- D-arabinose degradation II: 1, 0
- 4-hydroxyphenylacetate degradation: 1, 0
- sedoheptulose bisphosphate bypass: 1, 0
- homospermidine biosynthesis: 1, 0
- L-lysine biosynthesis I: 1, 0
- methylglyoxal degradation VI: 1, 0
- superpathway of seleno-compound metabolism: 1, 0
- enterobacterial common antigen biosynthesis: 1, 0
- lactose degradation II: 1, 0
- Chlorocyclohexane and chlorobenzene degradation: 1, 0
- poly(ribitol phosphate) wall teichoic acid biosynthesis I (B. subtilis): 1, 0
- acetyl-CoA fermentation to butanoate II: 1, 0
- Limonene and pinene degradation: 1, 0
- Biosynthesis of ansamycins: 1, 0
- Biosynthesis of vancomycin group antibiotics: 1, 0
- Metabolism of xenobiotics by cytochrome P450: 1, 0
- colanic acid building blocks biosynthesis: 1, 0
- oxalate degradation II: 1, 0
- long-chain fatty acid activation: 1, 0
- N-Glycan biosynthesis: 1, 0
- S-adenosyl-L-methionine cycle I: 1, 0
- Fatty acid elongation: 1, 0
- Ether lipid metabolism: 1, 0
- Glycosphingolipid biosynthesis - ganglio series: 1, 0
- UREA CYCLE: 1, 0
- vancomycin resistance I: 1, 0
- Biosynthesis of unsaturated fatty acids: 1, 0
- Aminobenzoate degradation: 1, 0
- superpathway of cytosolic glycolysis (plants), pyruvate dehydrogenase and TCA cycle: 1, 0
- palmitate biosynthesis I (animals and fungi): 1, 0
- superpathway of branched chain amino acid biosynthesis: 1, 0
- spermine and spermidine degradation I: 1, 0
- superpathway of phospholipid biosynthesis I (bacteria): 1, 0
- Flavone and flavonol biosynthesis: 1, 0
- 1,5-anhydrofructose degradation: 1, 0
- sulfide oxidation III (persulfide dioxygenase): 1, 0
- ketogluconate metabolism: 1, 0
- ATP biosynthesis: 1, 0
- L-leucine degradation I: 1, 0

Biomass reaction Biomass_Bacteria: 54.613 H2O + 59.98 ATP + 0.001787 NAD + 4.5e-05 NADH + 0.000335 NADPH + 0.000112 NADP + 0.000168 CoA + 0.01128 NH3 + 0.000223 FAD + 0.000223 Pyridoxal phosphate + 0.000223 S-Adenosyl-L-methionine + 0.000279 Acetyl-CoA + 0.2557 L-Glutamate + 0.000223 Heme + 0.003008 Mn2+ + 0.5953 Glycine + 0.003008 Zn2+ + 0.4991 L-Alanine + 0.2091 GTP + 0.3334 L-Lysine + 0.2342 L-Aspartate + 0.000223 GSH + 0.00376 Sulfate + 0.2874 L-Arginine + 0.1298 CTP + 0.2557 L-Glutamine + 0.2097 L-Serine + 0.000223 TPP + 0.003008 Cu2+ + 0.1493 L-Methionine + 0.1401 UTP + 0.004512 Ca2+ + 0.05523 L-Tryptophan + 0.18 L-Phenylalanine + 0.134 L-Tyrosine + 3.1e-05 Malonyl-CoA + 9.8e-05 Succinyl-CoA + 0.08899 L-Cysteine + 0.000223 Tetrahydrofolate + 0.004512 Cl- + 0.4378 L-Leucine + 0.02481 dATP + 0.03327 Putrescine + 0.0921 L-Histidine + 0.000223 5-10-Methylenetetrahydrofolate + 0.2148 L-Proline + 0.2342 L-Asparagine + 0.003008 Co2+ + 0.4119 L-Valine + 0.2465 L-Threonine + 0.000223 10-Formyltetrahydrofolate + 0.000223 Chorismate + 0.000223 Riboflavin + 0.02561 dGTP + 0.007519 Mg + 0.006744 Spermidine + 0.2823 L-Isoleucine + 0.000223 5-Methyltetrahydrofolate + 0.02561 dCTP + 0.02481 TTP + 0.000223 Siroheme + 5.5e-05 Bactoprenyl diphosphate + 0.006767 Fe2+ + 0.006767 fe3 + 0.001345 two linked disacharide tripeptide murein units (uncrosslinked, middle of chain) + 0.000605 two disacharide linked murein units, tripeptide crosslinked tetrapeptide (A2pm->D-ala) (middle of chain) + 0.005381 two linked disacharide tetrapeptide murein units (uncrosslinked, middle of chain) + 0.005448 two disacharide linked murein units, tetrapeptide corsslinked tetrapeptide (A2pm->D-ala) (middle of chain) + 0.000673 three disacharide linked murein units (tetrapeptide crosslinked tetrapeptide (A2pm->D-ala) & tetrapeptide corsslinked tetrapeptide (A2pm->D-ala)) (middle of chain) => 59.81 ADP + 58.8062 Phosphate + 0.7498 PPi + 59.81 H+ + Biomass